Pathway: Phenylalanine, tyrosine and tryptophan biosynthesis - Xenorhabdus hominickii
KEGG pathway xho00400
Organism: Xenorhabdus hominickii (Prokaryotes > Bacteria > Enterobacteria > Xenorhabdus)
Derived from the reference map by orthology, which does not show that the pathway is active here.
Class: Metabolism > Amino acid metabolism

## Shikimate pathway, phosphoenolpyruvate + erythrose-4P => chorismate (module M00022, complete in this genome)
1. Phosphoenolpyruvate + D-Erythrose 4-phosphate => 2-Dehydro-3-deoxy-D-arabino-heptonate 7-phosphate. Phosphoenolpyruvate + D-Erythrose 4-phosphate + H2O <=> 2-Dehydro-3-deoxy-D-arabino-heptonate 7-phosphate + Orthophosphate (R01826, EC 2.5.1.54). Catalysed by 3-deoxy-7-phosphoheptulonate synthase: A9255_09480, A9255_10175, A9255_10765, A9255_06810.
2. 2-Dehydro-3-deoxy-D-arabino-heptonate 7-phosphate => 3-Dehydroquinate. 2-Dehydro-3-deoxy-D-arabino-heptonate 7-phosphate <=> 3-Dehydroquinate + Orthophosphate (R03083, EC 4.2.3.4). Catalysed by 3-dehydroquinate synthase: A9255_15515.
3. 3-Dehydroquinate <=> 3-Dehydroshikimate. 3-Dehydroquinate <=> 3-Dehydroshikimate + H2O (R03084, EC 4.2.1.10). Catalysed by 3-dehydroquinate dehydratase II: A9255_17125.
4. 3-Dehydroshikimate <=> Shikimate. Shikimate + NADP+ <=> 3-Dehydroshikimate + NADPH + H+ (R02413, EC 1.1.1.25). Catalysed by shikimate dehydrogenase: A9255_14370.
5. Shikimate => Shikimate 3-phosphate. ATP + Shikimate <=> ADP + Shikimate 3-phosphate (R02412, EC 2.7.1.71). Catalysed by shikimate kinase: A9255_10290, A9255_15520.
6. Shikimate 3-phosphate <=> 5-O-(1-Carboxyvinyl)-3-phosphoshikimate. Phosphoenolpyruvate + Shikimate 3-phosphate <=> Orthophosphate + 5-O-(1-Carboxyvinyl)-3-phosphoshikimate (R03460, EC 2.5.1.19). Catalysed by 3-phosphoshikimate 1-carboxyvinyltransferase: A9255_08835.
7. 5-O-(1-Carboxyvinyl)-3-phosphoshikimate => Chorismate. 5-O-(1-Carboxyvinyl)-3-phosphoshikimate <=> Chorismate + Orthophosphate (R01714, EC 4.2.3.5). Catalysed by chorismate synthase: A9255_01425.

## Tryptophan biosynthesis, chorismate => tryptophan (module M00023, complete in this genome)
1. Chorismate => Anthranilate. Chorismate + Ammonia <=> Anthranilate + Pyruvate + H2O (R00985, EC 4.1.3.27). Catalysed by anthranilate synthase component I: A9255_05695; anthranilate synthase component II: A9255_05700. Alternatively: Chorismate + L-Glutamine <=> Anthranilate + Pyruvate + L-Glutamate (R00986, EC 4.1.3.27). Catalysed by anthranilate synthase component I: A9255_05695; anthranilate synthase component II: A9255_05700.
2. Anthranilate <=> N-(5-Phospho-D-ribosyl)anthranilate. N-(5-Phospho-D-ribosyl)anthranilate + Diphosphate <=> Anthranilate + 5-Phospho-alpha-D-ribose 1-diphosphate (R01073, EC 2.4.2.18). Catalysed by anthranilate phosphoribosyltransferase: A9255_05705.
3. N-(5-Phospho-D-ribosyl)anthranilate <=> 1-(2-Carboxyphenylamino)-1-deoxy-D-ribulose 5-phosphate (R03509, EC 5.3.1.24). Catalysed by indole-3-glycerol phosphate synthase / phosphoribosylanthranilate isomerase: A9255_05710.
4. 1-(2-Carboxyphenylamino)-1-deoxy-D-ribulose 5-phosphate <=> Indoleglycerol phosphate. 1-(2-Carboxyphenylamino)-1-deoxy-D-ribulose 5-phosphate <=> Indoleglycerol phosphate + CO2 + H2O (R03508, EC 4.1.1.48). Catalysed by indole-3-glycerol phosphate synthase / phosphoribosylanthranilate isomerase: A9255_05710.
5. Indoleglycerol phosphate <=> L-Tryptophan. L-Serine + Indoleglycerol phosphate <=> L-Tryptophan + D-Glyceraldehyde 3-phosphate + H2O (R02722, EC 4.2.1.20). Catalysed by tryptophan synthase alpha chain: A9255_05720; tryptophan synthase beta chain: A9255_05715.

## Phenylalanine biosynthesis, chorismate => phenylpyruvate => phenylalanine (module M00024, complete in this genome)
1. Chorismate <=> Prephenate (R01715, EC 5.4.99.5). Catalysed by chorismate mutase: A9255_10050; chorismate mutase / prephenate dehydratase: A9255_10165; chorismate mutase / prephenate dehydrogenase: tyrA (A9255_10170).
2. Prephenate => Phenylpyruvate. Prephenate <=> Phenylpyruvate + H2O + CO2 (R01373, EC 4.2.1.51). Catalysed by chorismate mutase / prephenate dehydratase: A9255_10165.
3. Phenylpyruvate <=> L-Phenylalanine. L-Phenylalanine + 2-Oxoglutarate <=> Phenylpyruvate + L-Glutamate (R00694, EC 2.6.1.1, 2.6.1.57, 2.6.1.9). Catalysed by aspartate aminotransferase: A9255_19680; aspartate aminotransferase: A9255_08735; histidinol-phosphate aminotransferase: A9255_09045; aromatic-amino-acid transaminase: A9255_18880.

## Tyrosine biosynthesis, chorismate => HPP => tyrosine (module M00025, complete in this genome)
1. Chorismate <=> Prephenate. Reaction R01715 (A9255_10050, A9255_10165, tyrA), as in step 1 of module M00024.
2. Prephenate <=> 3-(4-Hydroxyphenyl)pyruvate. Prephenate + NAD+ <=> 3-(4-Hydroxyphenyl)pyruvate + CO2 + NADH + H+ (R01728, EC 1.3.1.12). Catalysed by chorismate mutase / prephenate dehydrogenase: tyrA.
3. 3-(4-Hydroxyphenyl)pyruvate <=> L-Tyrosine. L-Tyrosine + 2-Oxoglutarate <=> 3-(4-Hydroxyphenyl)pyruvate + L-Glutamate (R00734, EC 2.6.1.1, 2.6.1.57, 2.6.1.9). Catalysed by aspartate aminotransferase: A9255_19680; aspartate aminotransferase: A9255_08735; histidinol-phosphate aminotransferase: A9255_09045; aromatic-amino-acid transaminase: A9255_18880.

## Further reactions
Prephenate => L-Arogenate. Oxaloacetate + L-Arogenate <=> L-Aspartate + Prephenate (R01731, EC 2.6.1.57). Catalysed by aromatic-amino-acid transaminase: A9255_18880.
L-Arogenate => L-Phenylalanine. L-Arogenate <=> L-Phenylalanine + H2O + CO2 (R00691, EC 4.2.1.51). Catalysed by chorismate mutase / prephenate dehydratase: A9255_10165.
Indoleglycerol phosphate <=> Indole. Indoleglycerol phosphate <=> Indole + D-Glyceraldehyde 3-phosphate (R02340, EC 4.2.1.20). Catalysed by tryptophan synthase alpha chain: A9255_05720; tryptophan synthase beta chain: A9255_05715.
Indole => L-Tryptophan. L-Serine + Indole <=> L-Tryptophan + H2O (R00674, EC 4.2.1.20). Catalysed by tryptophan synthase alpha chain: A9255_05720; tryptophan synthase beta chain: A9255_05715.

## Modules complete in this genome
Shikimate pathway, phosphoenolpyruvate + erythrose-4P => chorismate (M00022)
Tryptophan biosynthesis, chorismate => tryptophan (M00023)
Phenylalanine biosynthesis, chorismate => phenylpyruvate => phenylalanine (M00024)
Tyrosine biosynthesis, chorismate => HPP => tyrosine (M00025)
